Novobiocin biosynthesis in Accumulibacter phosphatis (strain UW-1)
Subsystem of Path2Models BMID000000140997, a genome-scale metabolic model of Accumulibacter phosphatis (strain UW-1). It holds 2 reactions and 6 genes.
The model assigns no subsystems; reactions are grouped by the KEGG pathway of their KEGG reaction, so a group may be only a fragment of its pathway. Arrows are two-way because the pipeline did not curate directions.

- 2-oxoglutarate + L-tyrosine zwitterion ⇌ 3-(4-hydroxyphenyl)pyruvate + L-glutamate in the intracellular. L-tyrosine:2-oxoglutarate aminotransferase (EC 2.6.1.1, 2.6.1.5, 2.6.1.57, 2.6.1.9), encoded by CAP2UW1_2902 or CAP2UW1_4034 or CAP2UW1_2333 or MetaCyc_GHXL_2356_MONOMER. KEGG R00734.
- prephenate + NAD(+) ⇌ NADH(2-) + CO(2) + 3-(4-hydroxyphenyl)pyruvate in the intracellular. Prephenate:NAD+ oxidoreductase(decarboxylating) (EC 1.3.1.12, 1.3.1.43, 1.3.1.52), encoded by CAP2UW1_2901 or MetaCyc_GHXL_2928_MONOMER. KEGG R01728.

Genes: CAP2UW1_2902, CAP2UW1_4034, CAP2UW1_2333, MetaCyc_GHXL_2356_MONOMER, CAP2UW1_2901, MetaCyc_GHXL_2928_MONOMER